Organism: Moorena producens 3L. Proteins placed by automatic annotation (unreviewed entries).

Sub-pathway: L-homocysteine from S-adenosyl-L-homocysteine
Step 1 of 1: adenosylhomocysteinase (EC 3.13.2.1). Genes: ahcY (LYNGBM3L_24130, F4XNE8)
  S-adenosyl-L-homocysteine + H2O = L-homocysteine + adenosine [RHEA:21708]

Pathway: L-homocysteine biosynthesis (amino-acid biosynthesis) in Moorena producens 3L.
